Pathway: Flavone and flavonol biosynthesis - Malus domestica (apple)
KEGG pathway mdm00944
Organism: Malus domestica (apple) (Eukaryotes > Plants > Eudicots > Rose family)
Projected from a reference pathway through KEGG orthologs, so not all of it need apply to this organism.
Class: Metabolism > Biosynthesis of other secondary metabolites

Reactions
* Luteolin => Chrysoeriol. S-Adenosyl-L-methionine + Luteolin <=> S-Adenosyl-L-homocysteine + Chrysoeriol (R03587, EC 2.1.1.42). Catalysed by caffeic acid 3-O-methyltransferase / acetylserotonin O-methyltransferase / flavone 3'-O-methyltransferase: 103406240, 103410332, 103416926, 103428516, 103431087, 103439955, 114821537.
* Isoquercitrin => Quercetin 3-O-beta-D-glucosyl-(1->2)-beta-D-glucoside. Isoquercitrin + UDP-glucose <=> Quercetin 3-O-beta-D-glucosyl-(1->2)-beta-D-glucoside + UDP (R06812, EC 2.4.1.239). Catalysed by flavonol-3-O-glucoside/galactoside glucosyltransferase: 103435087.
* Myricetin => Laricitrin. Myricetin + S-Adenosyl-L-methionine <=> Laricitrin + S-Adenosyl-L-homocysteine (R06815, EC 2.1.1.267). Catalysed by flavonoid O-methyltransferase: 103452136.
* Laricitrin => Syringetin. Laricitrin + S-Adenosyl-L-methionine <=> Syringetin + S-Adenosyl-L-homocysteine (R06816, EC 2.1.1.267). Catalysed by flavonoid O-methyltransferase: 103452136.
* Kaempferol 3-O-glucoside => Kaempferol 3-O-beta-D-glucosyl-(1->2)-beta-D-glucoside. Kaempferol 3-O-glucoside + UDP-glucose <=> Kaempferol 3-O-beta-D-glucosyl-(1->2)-beta-D-glucoside + UDP (R06804, EC 2.4.1.239). Catalysed by flavonol-3-O-glucoside/galactoside glucosyltransferase: 103435087.
* Kaempferol-3-O-galactoside => Kaempferol 3-O-beta-D-glucosylgalactoside. Kaempferol-3-O-galactoside + UDP-glucose <=> Kaempferol 3-O-beta-D-glucosylgalactoside + UDP (R08128, EC 2.4.1.-). Catalysed by flavonol-3-O-glucoside/galactoside glucosyltransferase: 103435087.
